Organism: Cyphellophora attinorum. Proteins placed by automatic annotation (unreviewed entries).

Other members. Genes: AB675_3546 (A0A0N0NM03), AB675_7051 (A0A0N0NQ85), AB675_396 (A0A0N0NS38), AB675_5761 (A0A0N1H294), AB675_8149 (A0A0N1H5N6), AB675_9588 (A0A0N1H773), AB675_2193 (A0A0N1H8B2), AB675_765 (A0A0N1HI22), AB675_10940 (A0A0N1HLS6), AB675_1456 (A0A0N1HPN6), AB675_669 (A0A0N1I175), AB675_7849 (A0A0N1NZ11), AB675_3068 (A0A0N1NZ57), AB675_1973 (A0A0N1P0X0), AB675_6558 (A0A0N1P127), AB675_9006 (A0A0N1P1C9), AB675_9883 (A0A0N1P2I6)

Pathway: glycosylphosphatidylinositol-anchor biosynthesis (glycolipid biosynthesis) in Cyphellophora attinorum.
